A KEGG organism pathway
Organism: Gallus gallus (chicken) (Eukaryotes > Animals > Birds > Galliformes)
Projected from a reference pathway through KEGG orthologs, so not all of it need apply to this organism.

[Interactions and regulation (reference wiring, genes placed by orthology)]
  AMFR activates the complex of UBA52/RPS27A/UBB + MFN1 group (MFN1, MFN2, RHOT1, RHOT2, FKBP8, TOMM70) by ubiquitination.
  SMURF2/SMURF1 activates the complex of UBA52/RPS27A/UBB + MFN1 group by ubiquitination.
  TRAF2 activates the complex of UBA52/RPS27A/UBB + MFN1 group by ubiquitination.
  MARCHF5 activates the complex of UBA52/RPS27A/UBB + MFN1 group by ubiquitination.
  The complex of TOMM40L + TOMM70 + TOMM20 + TOMM7 activates SIAH1, ARIH1 and BECN1.
  The complex of TOMM40L + TOMM70 + TOMM20 + TOMM7 activates PARK2 by phosphorylation.
  ARIH1 activates the complex of UBA52/RPS27A/UBB + MFN1 group by ubiquitination.
  SIAH1 activates the complex of UBA52/RPS27A/UBB + MFN1 group by ubiquitination.
  PARK2 activates the complex of UBA52/RPS27A/UBB + MFN1 group by ubiquitination.
  PARK2 inhibits MFN2.
  MFN2 binds OPA1.
  MUL1/MUL1L activates the complex of UBA52/RPS27A/UBB + MFN1 group by ubiquitination.
  TBK1 activates SQSTM1, CALCOCO2 and OPTN by phosphorylation.
  CALCOCO2 binds GABARAPL1 group (GABARAPL1, GABARAPL2, MAP1LC3A, MAP1LC3C, MAP1LC3B).
  SQSTM1 binds GABARAPL1 group.
  OPTN binds GABARAPL1 group.
  USP8 activates PARK2.
  BCL2L1 inhibits PGAM5.
  PGAM5 inhibits FUNDC1 by dephosphorylation.
  FUNDC1 binds GABARAPL1 group.
  USP15 inhibits MFN1 group.
  MFN1 group binds TAX1BP1, SQSTM1, CALCOCO2, OPTN and NBR1.
  TAX1BP1 binds GABARAPL1 group.
  NBR1 binds GABARAPL1 group.
  USP30 inhibits MFN1 group.
  CSNK2A2/CSNK2A1/CSNK2B inhibits FUNDC1 by phosphorylation.
  SRC inhibits FUNDC1 by phosphorylation.
  ULK1 activates FUNDC1, BNIP3 and BNIP3L by phosphorylation.
  BNIP3L binds GABARAPL1 group.
  BNIP3 binds GABARAPL1 group.
  EIF2AK3 phosphorylates EIF2S1.
  EIF2S1 activates ATF4.
  ATF4 induces expression of PARK2.
  HRAS group (HRAS, KRAS, NRAS, MRAS, RRAS) indirectly activates HIF1A.
  HIF1A induces expression of BNIP3 and BNIP3L.
  MAPK8/MAPK9/MAPK10 activates JUN by phosphorylation.
  E2F1 induces expression of BNIP3.
  RELA represses expression of BNIP3.
  BCL2L13 binds GABARAPL1 group.
  FKBP8 binds GABARAPL1 group.
  MUL1/MUL1L binds GABARAPL1 group.
  SAMM50 binds GABARAPL1 group.
  PHB2 binds GABARAPL1 group.
  NLRX1 binds GABARAPL1 group.
  MTX3/MTX2 binds GABARAPL1 group.
  FOXO3 activates CITED2.
  CITED2 represses expression of BNIP3L.
  SP1 induces expression of BNIP3L.
  The complex of MON1A + CCZ1 activates RAB7A/RAB7B.
  PARK2 indirectly activates MITF, TFEB and TFE3.
  FIS1 activates TBC1D15.
  TBC1D15 activates RAB7A/RAB7B.

[Genes]
  AMBRA1 (423194): activating molecule in BECN1-regulated autophagy protein 1 isoform X2 [K17985]
  TOMM7 (420610): mitochondrial import receptor subunit TOM7 homolog [K17771]
  TOMM40L (426278): mitochondrial import receptor subunit TOM40B isoform X1 [K11518]
  TOMM20 (426309): mitochondrial import receptor subunit TOM20 homolog [K17770]
  TOMM70 (418387): mitochondrial import receptor subunit TOM70 [K17768]
  PARK2 (421577): E3 ubiquitin-protein ligase parkin [K04556; EC 2.3.2.31]
  MARCHF5 (423815): E3 ubiquitin-protein ligase MARCH5 [K10660; EC 2.3.2.27]
  TRAF2 (417287): TNF receptor-associated factor 2 isoform X1 [K03173; EC 2.3.2.27]
  SMURF2 (427809): E3 ubiquitin-protein ligase SMURF2 isoform X2 [K04678; EC 2.3.2.26]
  SMURF1 (416487): E3 ubiquitin-protein ligase SMURF1 isoform X1 [K04678; EC 2.3.2.26]
  AMFR (415697): E3 ubiquitin-protein ligase AMFR [K10636; EC 2.3.2.36]
  MUL1 (426969): LOW QUALITY PROTEIN: mitochondrial ubiquitin ligase activator of NFKB 1 [K15688; EC 2.3.2.27]
  MUL1L (770265): mitochondrial ubiquitin ligase activator of nfkb 1-A isoform X1 [K15688; EC 2.3.2.27]
  SIAH1 (374076): E3 ubiquitin-protein ligase SIAH1 [K04506; EC 2.3.2.27]
  ARIH1 (415319): E3 ubiquitin-protein ligase ARIH1 [K11968; EC 2.3.2.31]
  MFN1 (424973): mitofusin-1 [K21356; EC 3.6.5.-]
  MFN2 (419484): mitofusin-2 [K06030; EC 3.6.5.-]
  RHOT1 (417410): mitochondrial Rho GTPase 1 [K07870; EC 3.6.5.-]
  RHOT2 (427651): mitochondrial Rho GTPase 2 [K07871; EC 3.6.5.-]
  UBA52 (395958): ubiquitin-60S ribosomal protein L40 [K02927]
  RPS27A (395796): ubiquitin-40S ribosomal protein S27a [K02977]
  UBB (396190): polyubiquitin-C [K08770]
  UBB (101747587): polyubiquitin-B [K08770]
  TAX1BP1 (395490): tax1-binding protein 1 [K21347]
  SQSTM1 (770805): sequestosome-1 isoform X1 [K14381]
  CALCOCO2 (419993): calcium-binding and coiled-coil domain-containing protein 2 [K21348]
  OPTN (374079): optineurin [K19946]
  NBR1 (420007): next to BRCA1 gene 1 protein isoform X2 [K17987]
  TBK1 (417825): serine/threonine-protein kinase TBK1 [K05410; EC 2.7.11.10]
  GABARAPL1 (769118): gamma-aminobutyric acid receptor-associated protein-like 1 [K08341]
  GABARAPL2 (770240): gamma-aminobutyric acid receptor-associated protein-like 2 [K08341]
  MAP1LC3A (419142): microtubule-associated proteins 1A/1B light chain 3A [K10435]
  MAP1LC3C (421504): microtubule-associated proteins 1A/1B light chain 3C isoform X1 [K10435]
  MAP1LC3B (427559): microtubule-associated proteins 1A/1B light chain 3B [K10435]
  BECN1 (420018): beclin-1 [K08334]
  USP8 (415451): ubiquitin carboxyl-terminal hydrolase 8 isoform X1 [K11839; EC 3.4.19.12]
  USP15 (395644): ubiquitin carboxyl-terminal hydrolase 15 isoform 1 [K21343; EC 3.4.19.12]
  USP30 (416896): ubiquitin carboxyl-terminal hydrolase 30 isoform X3 [K11851; EC 3.4.19.12]
  BCL2L1 (373954): bcl-2-like protein 1 [K04570]
  PGAM5 (416789): serine/threonine-protein phosphatase PGAM5, mitochondrial isoform X1 [K15637; EC 3.1.3.16]
  CSNK2A2 (415626): casein kinase II subunit alpha' [K03097; EC 2.7.11.1]
  CSNK2A1 (432370): casein kinase II subunit alpha [K03097; EC 2.7.11.1]
  CSNK2B (112530988): casein kinase II subunit beta [K03115]
  SRC (396442): proto-oncogene tyrosine-protein kinase Src [K05704; EC 2.7.10.2]
  ULK1 (416800): serine/threonine-protein kinase ULK1 isoform X1 [K21357; EC 2.7.11.1]
  FUNDC1 (418558): FUN14 domain-containing protein 1 [K17986]
  BNIP3 (423971): BCL2/adenovirus E1B 19 kDa protein-interacting protein 3 [K15464]
  BNIP3L (419522): BCL2/adenovirus E1B 19 kDa protein-interacting protein 3-like [K15465]
  BCL2L13 (418163): bcl-2-like protein 13 isoform X3 [K15485]
  FKBP8 (420123): peptidyl-prolyl cis-trans isomerase FKBP8 [K09574; EC 5.2.1.8]
  SAMM50 (418234): sorting and assembly machinery component 50 homolog [K07277]
  PHB2 (771124): prohibitin-2 [K17081]
  NLRX1 (419755): NLR family member X1 isoform X2 [K12653]
  MTX3 (427176): metaxin-3 [K17776]
  MTX2 (424138): metaxin-2 isoform X2 [K17776]
  EIF2AK3 (422930): eukaryotic translation initiation factor 2-alpha kinase 3 [K08860; EC 2.7.11.1]
  EIF2S1 (423279): eukaryotic translation initiation factor 2 subunit 1 [K03237]
  ATF4 (395693): cyclic AMP-dependent transcription factor ATF-4 [K04374]
  MAPK8 (423778): mitogen-activated protein kinase 8 isoform X1 [K04440; EC 2.7.11.24]
  MAPK9 (395983): mitogen-activated protein kinase 9 [K04440; EC 2.7.11.24]
  MAPK10 (422592): mitogen-activated protein kinase 10 isoform 1 [K04440; EC 2.7.11.24]
  JUN (424673): transcription factor AP-1 [K04448]
  RELA (396027): transcription factor p65 [K04735]
  HRAS (396229): GTPase HRas precursor [K02833]
  KRAS (418207): GTPase KRas [K07827]
  NRAS (419885): GTPase NRas precursor [K07828]
  MRAS (395149): ras-related protein M-Ras [K07831]
  RRAS (423062): ras-related protein R-Ras2 [K07830]
  E2F1 (396142): transcription factor E2F1 [K17454]
  HIF1A (374177): hypoxia-inducible factor 1-alpha [K08268]
  SP1 (395303): transcription factor Sp1 [K04684]
  FOXO3 (421769): forkhead box protein O3 [K09408]
  CITED2 (395399): cbp/p300-interacting transactivator 2 [K21361]
  MITF (395886): microphthalmia-associated transcription factor [K09455]
  TFEB (419922): transcription factor EB [K15590]
  TFE3 (107049522): LOW QUALITY PROTEIN: transcription factor E3 [K09105]
  RAB5A (420649): ras-related protein Rab-5A [K07887]
  RAB5B (100529061): ras-related protein Rab-5B [K07888]
  RAB5C (395197): ras-related protein Rab-5C [K07889]
  MON1A (415929): vacuolar fusion protein MON1 homolog [K20195]
  CCZ1 (416433): vacuolar fusion protein CCZ1 homolog [K27045]
  RAB7A (416016): ras-related protein Rab-7a [K07897; EC 3.6.5.2]
  RAB7B (771782): ras-related protein Rab-7b [K07898]
  TBC1D15 (417857): TBC1 domain family member 15 [K20168]
  FIS1 (107051391): mitochondrial fission 1 protein [K17969]
  ATG9A (425722): autophagy-related protein 9A [K17907]
  ATG9B (107055991): autophagy-related protein 9B [K17907]
  OPA1 (424900): dynamin-like 120 kDa protein, mitochondrial precursor [K17079; EC 3.6.5.5]
  VCP (427410): transitional endoplasmic reticulum ATPase [K13525]
  TERAL2 (430766): transitional endoplasmic reticulum ATPase isoform X1 [K13525]

The pathway described above: Mitophagy - animal - Gallus gallus (chicken)
KEGG pathway gga04137
Class: Cellular Processes > Transport and catabolism

Mitochondria act as the energy powerhouse of the cell, and are essential for eukaryotic cells to grow and function normally. However, deleterious byproducts of oxidative phosphorylation process called reactive oxidative species (ROS) lead to mitochondrial dysfunction. If the damage is too excessive to be repaired, such mitochondria are selectively recognized and targeted for degradation by a specific mode of autophagy, termed mitophagy. The loss of the mitochondrial membrane potential can induce mitophagy, involving the kinase PINK1 and the E3 ligase Parkin. PINK1 serves as the sensor for the mitochondrial depolarization and recruits Parkin, followed by ubiquitin-dependent recruitment of mitophagy receptors. There are also several PINK1/Parkin-independent mitophagy pathways, in which a group of LIR-containing receptors are required in response to different stimuli. Mitophagy contributes to the maintenance of a healthy mitochondrial network and the prevention of programmed cell death.
